# Enzyme classification > EC_2 transferases > EC_2.2 transferase transferring aldehyde or ketonic group

Organism: Glycine max
Source: MapMan bin assignment (PLAZA 5.0)

Genes assigned to this bin (2):
- LOC100800377 (transaldolase-like)
- LOC100789900 (transaldolase)

Identifier: 50.2.2
Parent bin: Enzyme classification > EC_2 transferases
